Gluconeogenesis in Changpingibacter yushuensis JY-X040

Genome GCF_014041995.1 (Actinomycetota); 3 of 6 orthologous groups present.

- PpsA, Phosphoenolpyruvate synthase/pyruvate phosphate dikinase (COG0574; EC 2.7.9.1;EC 2.7.9.2): H2O17_RS10020 (WP_182049541.1, 904 aa)
- PckG, Phosphoenolpyruvate carboxykinase, GTP-dependent (COG1274; EC 4.1.1.32): H2O17_RS10570 (WP_182049634.1, 622 aa)
- SuhB, Archaeal fructose-1,6-bisphosphatase (COG0483; EC 3.1.3.11): H2O17_RS02710 (WP_182050222.1, 287 aa), H2O17_RS05430 (WP_182050786.1, 258 aa), H2O17_RS09640 (WP_182049476.1, 269 aa)
Not found in this genome: PckA (COG1866), Fbp (COG0158), FbpC (COG3855)
